MapMan bin: Enzyme classification > EC_1 oxidoreductases > EC_1.13 oxidoreductase acting on single donor with incorporation of molecular oxygen (oxygenase)
Species: Secale cereale
Database: MapMan bin assignment (PLAZA 5.0)
Identifier: 50.1.12
Parent bin: Enzyme classification > EC_1 oxidoreductases

Genes assigned to this bin (12):
- GWHGASIY011677
- GWHGASIY037259
- GWHGASIY018202
- GWHGASIY028593
- GWHGASIY028138
- GWHGASIY018209
- GWHGASIY018210
- GWHGASIY028139
- GWHGASIY041196
- GWHGASIY018207
- GWHGASIY028213
- GWHGASIY028137
